GA12 biosynthesis

Organism: Amborella trichopoda
Source: Plant Reactome R-ATR-1119557; GO: gibberellin 12 biosynthetic process (GO:0033470)

Inferred computationally, by protein orthology, from the curated rice pathway; names of forms and residue numbers follow that pathway's proteins.

Parent pathway: Hormone signaling, transport, and metabolism

Steps in order:

Reaction 1: Ent-kaurene oxidase
Equation: ent-kaur-16-ene + O2 + NADPH + H+ → H2O + NADP+ + ent-kaur-16-en-19-ol
Compartment: cytosol
Where:
  ent-kaur-16-ene = ent-kaurene
Followed by: step 2

Reaction 2: ent-kaur-16-en-19-ol+NADPH+H++O2->ent-kaur-16-en-19-al+NADP++H2O
Equation: ent-kaur-16-en-19-ol + NADPH + H+ + O2 → ent-kaur-16-en-19-al + NADP+ + H2O
Compartment: cytosol
Followed by: step 3

Reaction 3: ent-kaur-16-en-19-al+NADPH+H++O2->ent-kaurenoate+NADP++H2O
Equation: ent-kaur-16-en-19-al + NADPH + H+ + O2 → ent-kaurenoate + NADP+ + H2O
Compartment: cytosol
Catalysed by: GA3 [endoplasmic reticulum membrane], ent-kaurene oxidase activity (EC 1.14.14.86)
Where:
  ent-kaurenoate = ent-kaur-16-en-19-oic acid
Followed by: step 4

Reaction 4: Ent-kaurenoic acid oxidase
Equation: ent-kaurenoate + O2 + NADPH + H+ → ent-7-alpha-hydroxykaurenoate + H2O + NADP+
Compartment: cytosol
Catalysed by: LOC18437415, ent-kaurenoic acid monooxygenase activity (EC 1.14.14.107)
Where:
  ent-7-alpha-hydroxykaurenoate = ent-7alpha-hydroxykaur-16-en-19-oic acid
Followed by: step 5

Reaction 5: ent-7-alpha-hydroxykaurenoate+NADPH+H++O2->GA12-aldehyde+NADP++H2O
Equation: ent-7-alpha-hydroxykaurenoate + NADPH + H+ + O2 → GA12-aldehyde + NADP+ + H2O
Compartment: cytosol
Catalysed by: LOC18437415, obsolete ent-7-alpha-hydroxykaurenoate oxidase activity
Where:
  GA12-aldehyde = gibberellin A12 aldehyde
Followed by: step 6

Reaction 6: GA12-aldehyde+NADPH+O2->GA12+NADP++H2O
Equation: GA12-aldehyde + NADPH + H+ + O2 → GA12 + NADP+ + H2O
Compartment: cytosol
Catalysed by: LOC18437415, obsolete gibberellin 12-aldehyde oxidase activity
Where:
  GA12 = gibberellin A12

Genes (2): GA3, LOC18437415